Halomonas_stevensii_CORRECTED (javiersolerasanchez/TFG_MicrobialCommunity): Biosynthesis of unsaturated fatty acids
Organism: Vreelandella stevensii
3 reactions.
The model file names no subsystems; reactions are grouped by the subsystem or pathway that their identifiers have in BiGG, VMH, KEGG or MetaCyc, so a group may be only a fragment of its pathway.

- 3-Hydroxystearoyl-CoA [cytosol] <=> H2O [cytosol_0] + (2E)-Octadecenoyl-CoA [cytosol]. Reaction Added from: gene association: original name:enoyl-coa hydratase (c18:0) added from:Halomonas_stevensii_SEED_model (EC 4.2.1.-), no gene assigned.
- (6Z,9Z,12Z,15Z,18Z,21Z)-3-Hydroxytetracosahexa-6,9,12,15,18,21- enoyl-CoA [cytosol] => H2O [cytosol_0] + (2E,6Z,9Z,12Z,15Z,18Z,21Z)-Tetracosahepta-2,6,9,12,15,18,21-enoyl- CoA [cytosol]. rxn07725 (EC 4.2.1.-), no gene assigned.
- (6Z,9Z,12Z,15Z,18Z)-3-Hydroxytetracosapenta-6,9,12,15,18-enoyl-CoA [cytosol] => H2O [cytosol_0] + (2E,6Z,9Z,12Z,15Z,18Z)-Tetracosahexa-2,6,9,12,15,18-enoyl-CoA [cytosol]. rxn07741 (EC 4.2.1.-), no gene assigned.